# Protein homeostasis > proteolysis > threonine-type peptidase activities > T3-class gamma-glutamyl transpeptidase (GGT)

Organism: Dioscorea dumetorum
Source: MapMan bin assignment (PLAZA 5.0)

Genes assigned to this bin (4):
DDU033G0005, DDU049G0333, DDU256G0133, DDU274G0021

Identifier: 19.4.4.1
Parent bin: Protein homeostasis > proteolysis > threonine-type peptidase activities
